A KEGG organism pathway
Organism: Pongo abelii (Sumatran orangutan) (Eukaryotes > Animals > Mammals > Primates)
Derived from the reference map by orthology, which does not show that the pathway is active here.

[Interactions and regulation (reference wiring, genes placed by orthology)]
KL inhibits INSR and IRS1/IRS2/IRS4.
INSR activates IRS1/IRS2/IRS4.
IRS1/IRS2/IRS4 activates PIK3CB group (PIK3CB, PIK3CA, PIK3CD, PIK3R1, PIK3R3, PIK3R2).
PIK3CB group activates Phosphatidylinositol-3,4,5-trisphosphate.
Phosphatidylinositol-3,4,5-trisphosphate activates AKT1/AKT3/AKT2.
AKT1/AKT3/AKT2 activates ADCY1 group (ADCY1, ADCY2, ADCY3, ADCY4, ADCY5, ADCY6, ADCY7, ADCY8, ADCY9).
AKT1/AKT3/AKT2 activates MTOR/RPTOR/AKT1S1 by phosphorylation.
AKT1/AKT3/AKT2 inhibits the complex of TSC2 + TSC1.
AKT1/AKT3/AKT2 inhibits FOXO1/FOXO3 by phosphorylation.
ADCY1 group activates 3',5'-Cyclic AMP.
3',5'-Cyclic AMP activates PRKACB/PRKACG/PRKACA.
PRKACB/PRKACG/PRKACA inhibits FOXO1/FOXO3 by phosphorylation.
PRKACB/PRKACG/PRKACA induces expression of EHMT1/EHMT2.
FOXO1/FOXO3 induces expression of SOD2, CAT and ATG5.
The complex of TSC2 + TSC1 inhibits RHEB.
RHEB activates MTOR/RPTOR/AKT1S1.
MTOR/RPTOR/AKT1S1 activates RPS6KB1/RPS6KB2 by phosphorylation.
MTOR/RPTOR/AKT1S1 inhibits the complex of ULK1 + RB1CC1 + ATG13 + ATG101 and EIF4EBP1 by phosphorylation.
EIF4EBP1 inhibits EIF4E2/EIF4E/EIF4E1B.
IGF1 activates IGF1R.
IGF1R activates HRAS/KRAS/NRAS.
HRAS/KRAS/NRAS activates PIK3CB group.
KL inhibits IGF1R.
Sirolimus activates MTOR/RPTOR/AKT1S1.
ADIPOQ activates ADIPOR2/ADIPOR1.
ADIPOR2/ADIPOR1 activates APPL1.
APPL1 activates Calcium cation.
Calcium cation activates CAMKK2.
CAMKK2 activates PRKAA2 group (PRKAA2, PRKAA1, PRKAB2, PRKAB1, PRKAG2, PRKAG3, PRKAG1) and CAMK4 by phosphorylation.
PRKAA2 group activates the complex of TSC2 + TSC1 by phosphorylation.
PRKAA2 group activates NAD+.
PRKAA2 group inhibits MTOR/RPTOR/AKT1S1.
PRKAA2 group activates FOXO1/FOXO3.
NAD+ activates SIRT1.
SIRT1 activates PPARGC1A and FOXO1/FOXO3.
SIRT1 inhibits BAX, TP53, NFKB1/RELA and PPARG.
CAMK4 indirectly induces expression of PPARGC1A.
Metformin indirectly activates PRKAA2 group.
Metformin indirectly inhibits MTOR/RPTOR/AKT1S1.
AMP indirectly activates STK11.
STK11 activates PRKAA2 group by phosphorylation.
TP53 induces expression of SESN1/SESN3/SESN2.
SESN1/SESN3/SESN2 activates PRKAA2 group.
Resveratrol indirectly activates SIRT1.

[Genes]
CREB3L2 (100127093): cyclic AMP-responsive element-binding protein 3-like protein 2 [K09048]
TSC1 (100147742): hamartin [K07206]
PPARG (100171496): peroxisome proliferator-activated receptor gamma [K08530]
CAT (100171588): catalase [K03781; EC 1.11.1.6]
ATG13 (100171805): autophagy-related protein 13 [K08331]
RB1CC1 (100172027): RB1-inducible coiled-coil protein 1 isoform X1 [K17589]
PRKAA2 (100172060): 5'-AMP-activated protein kinase catalytic subunit alpha-2 [K07198; EC 2.7.11.31]
PRKAB2 (100172154): 5'-AMP-activated protein kinase subunit beta-2 [K07199]
IGF1R (100172156): insulin-like growth factor 1 receptor [K05087; EC 2.7.10.1]
SESN2 (100172219): sestrin-2 [K20394]
PPARGC1A (100172312): peroxisome proliferator-activated receptor gamma coactivator 1-alpha [K07202]
ATF6B (100172895): cyclic AMP-dependent transcription factor ATF-6 beta [K09049]
PRKAB1 (100173201): 5'-AMP-activated protein kinase subunit beta-1 [K07199]
ATG5 (100173376): autophagy protein 5 [K08339]
PIK3R1 (100173589): phosphatidylinositol 3-kinase regulatory subunit alpha [K02649]
PRKAG2 (100173926): 5'-AMP-activated protein kinase subunit gamma-2 [K07200]
EIF4E2 (100173976): eukaryotic translation initiation factor 4E type 2 [K03259]
SOD2 (100174061): superoxide dismutase [Mn], mitochondrial [K04564; EC 1.15.1.1]
SESN1 (100174188): sestrin-1 [K10141]
PIK3R3 (100174298): phosphatidylinositol 3-kinase regulatory subunit gamma [K02649]
PRKAA1 (100174304): 5'-AMP-activated protein kinase catalytic subunit alpha-1 [K07198; EC 2.7.11.31]
NRAS (100174317): GTPase NRas [K07828]
PRKACB (100174748): cAMP-dependent protein kinase catalytic subunit beta isoform 2 [K04345; EC 2.7.11.11]
CREB1 (100294619): cyclic AMP-responsive element-binding protein 1 [K05870]
ADCY3 (100431221): adenylate cyclase type 3 isoform X1 [K08043; EC 4.6.1.1]
100431578: cyclic AMP-dependent transcription factor ATF-4 [K04374]
PRKACG (100431906): cAMP-dependent protein kinase catalytic subunit gamma [K04345; EC 2.7.11.11]
CREB3L1 (100432292): cyclic AMP-responsive element-binding protein 3-like protein 1 isoform X1 [K09048]
PIK3CB (100432846): phosphatidylinositol 4,5-bisphosphate 3-kinase catalytic subunit beta isoform isoform X1 [K00922; EC 2.7.1.153]
RPTOR (100434731): regulatory-associated protein of mTOR isoform X1 [K07204]
TP53 (100435218): cellular tumor antigen p53 [K04451]
CREB3L4 (100436186): cyclic AMP-responsive element-binding protein 3-like protein 4 isoform X1 [K09048]
ADCY7 (100436577): adenylate cyclase type 7 [K08047; EC 4.6.1.1]
PRKACA (100437102): cAMP-dependent protein kinase catalytic subunit alpha isoform X1 [K04345; EC 2.7.11.11]
PIK3R2 (100437617): phosphatidylinositol 3-kinase regulatory subunit beta [K02649]
ADCY6 (100438178): adenylate cyclase type 6 isoform X2 [K08046; EC 4.6.1.1]
CREB3 (100438869): cyclic AMP-responsive element-binding protein 3 [K09048]
KL (100439507): klotho [K14756; EC 3.2.1.31]
CREB5 (100439720): cyclic AMP-responsive element-binding protein 5 isoform X3 [K09047]
PRKAG3 (100440280): 5'-AMP-activated protein kinase subunit gamma-3 [K07200]
ADIPOR2 (100440372): adiponectin receptor protein 2 [K07297]
TSC2 (100441126): tuberin isoform X6 [K07207]
CREB3L3 (100441756): cyclic AMP-responsive element-binding protein 3-like protein 3 isoform X1 [K09048]
ADIPOR1 (100442095): adiponectin receptor protein 1 [K07297]
AKT1 (100442100): RAC-alpha serine/threonine-protein kinase isoform X2 [K04456; EC 2.7.11.1]
IRS1 (100442255): insulin receptor substrate 1 [K16172]
APPL1 (100442490): DCC-interacting protein 13-alpha isoform X1 [K08733]
PRKAG1 (100442951): 5'-AMP-activated protein kinase subunit gamma-1 [K07200]
SIRT1 (100443901): NAD-dependent protein deacetylase sirtuin-1 isoform X1 [K11411; EC 2.3.1.286]
ATG101 (100443914): autophagy-related protein 101 [K19730]
IGF1 (100444645): insulin-like growth factor I isoform X4 [K05459]
SESN3 (100445126): sestrin-3 isoform X1 [K10141]
ADCY2 (100445431): adenylate cyclase type 2 isoform X2 [K08042; EC 4.6.1.1]
RHEB (100447214): GTP-binding protein Rheb isoform X2 [K07208]
AKT3 (100448114): RAC-gamma serine/threonine-protein kinase isoform X1 [K04456; EC 2.7.11.1]
EIF4E (100448282): eukaryotic translation initiation factor 4E isoform X1 [K03259]
AKT1S1 (100449244): proline-rich AKT1 substrate 1 isoform X1 [K16184]
EHMT1 (100449422): histone-lysine N-methyltransferase EHMT1 isoform X3 [K11420; EC 2.1.1.355]
ADCY1 (100449504): adenylate cyclase type 1 [K08041; EC 4.6.1.1]
ULK1 (100450395): serine/threonine-protein kinase ULK1 isoform X1 [K21357; EC 2.7.11.1]
ATF2 (100450554): cyclic AMP-dependent transcription factor ATF-2 isoform X1 [K04450]
BAX (100450682): apoptosis regulator BAX isoform X2 [K02159]
FOXO3 (100451077): forkhead box protein O3 isoform X1 [K09408]
INSR (100451422): insulin receptor isoform X3 [K04527; EC 2.7.10.1]
IRS2 (100452233): insulin receptor substrate 2 [K07187]
PIK3CA (100453779): phosphatidylinositol 4,5-bisphosphate 3-kinase catalytic subunit alpha isoform [K00922; EC 2.7.1.153]
ADCY5 (100454138): adenylate cyclase type 5 isoform X1 [K08045; EC 4.6.1.1]
AKT2 (100454279): RAC-beta serine/threonine-protein kinase isoform X3 [K04456; EC 2.7.11.1]
EIF4EBP1 (100455169): eukaryotic translation initiation factor 4E-binding protein 1 [K07205]
RELA (100456049): transcription factor p65 isoform X1 [K04735]
EIF4E1B (100456700): eukaryotic translation initiation factor 4E type 1B [K03259]
MTOR (100456786): serine/threonine-protein kinase mTOR [K07203; EC 2.7.11.1]
RPS6KB1 (100456988): ribosomal protein S6 kinase beta-1 isoform X1 [K04688; EC 2.7.11.1]
IRS4 (100458662): insulin receptor substrate 4 isoform X1 [K17446]
HRAS (100459427): GTPase HRas isoform X1 [K02833]
RPS6KB2 (100459428): ribosomal protein S6 kinase beta-2 isoform X2 [K04688; EC 2.7.11.1]
CAMKK2 (100459439): calcium/calmodulin-dependent protein kinase kinase 2 isoform X1 [K07359; EC 2.7.11.17]
STK11 (100460337): serine/threonine-protein kinase STK11 isoform X1 [K07298; EC 2.7.11.1]
EHMT2 (100460372): histone-lysine N-methyltransferase EHMT2 isoform X5 [K11420; EC 2.1.1.355]
FOXO1 (100460676): forkhead box protein O1 [K07201]
ADCY4 (100460806): adenylate cyclase type 4 [K08044; EC 4.6.1.1]
ADCY8 (100461383): adenylate cyclase type 8 isoform X1 [K08048; EC 4.6.1.1]
NFKB1 (100461595): nuclear factor NF-kappa-B p105 subunit isoform X3 [K02580]
CAMK4 (100461605): calcium/calmodulin-dependent protein kinase type IV isoform X1 [K05869; EC 2.7.11.17]
ATF4 (100462459): cyclic AMP-dependent transcription factor ATF-4 [K04374]
KRAS (100462513): GTPase KRas isoform X1 [K07827]
PIK3CD (103889133): phosphatidylinositol 4,5-bisphosphate 3-kinase catalytic subunit delta isoform isoform X1 [K00922; EC 2.7.1.153]
ADCY9 (103889530): adenylate cyclase type 9 isoform X1 [K08049; EC 4.6.1.1]
ADIPOQ (134761132): adiponectin [K07296]

[Compounds on the reference map, across all species]
NAD+; AMP; Calcium cation; 3',5'-Cyclic AMP; Resveratrol; Phosphatidylinositol-3,4,5-trisphosphate; Metformin; Sirolimus

This pathway is Longevity regulating pathway - Pongo abelii (Sumatran orangutan).
KEGG pathway pon04211
Class: Organismal Systems > Aging

Regulation of longevity depends on genetic and environmental factors. Caloric restriction (CR), that is limiting food intake, is recognized in mammals as the best characterized and most reproducible strategy for extending lifespan. Four pathways have been implicated in mediating the CR effect. These are the insulin like growth factor (IGF-1)/insulin signaling pathway, the sirtuin pathway, the adenosine monophosphate (AMP) activated protein kinase (AMPK) pathway and the target of rapamycin (TOR) pathway. The collective response of these pathways to CR is believed to promote cellular fitness and ultimately longevity via activation of autophagy, stress defense mechanisms, and survival pathways while attenuating proinflammatory mediators and cellular growth. Furthermore, there is evidence supporting that life span extension can be achieved with pharmacologic agents that mimic the effects of caloric restriction, such as rapamycin, via mTOR signaling blockade, resveratrol, by activating SIRT1 activity, and metformin, which seems to be a robust stimulator of AMPK activity. As an aging suppressor, Klotho is an important molecule in aging processes and its overexpression results in longevity.

[Related pathways]
NF-kappa B signaling pathway; FoxO signaling pathway; p53 signaling pathway; Autophagy - animal; mTOR signaling pathway; PI3K-Akt signaling pathway; AMPK signaling pathway; Insulin signaling pathway
